MapMan bin: Protein homeostasis (part 2 of 3)
Species: Triticum aestivum
Database: MapMan bin assignment (PLAZA 5.0)
Identifier: 19
Child terms with annotated genes: Protein homeostasis > protein quality control (370); Protein homeostasis > ubiquitin-proteasome system (2182); Protein homeostasis > autophagy (137); Protein homeostasis > proteolysis (1757); Protein homeostasis > protein repair (6)

Protein homeostasis > ubiquitin-proteasome system, continued:
LOC123125488 LOC123080578 LOC123147881 LOC123113154 LOC123097758 LOC123076854 LOC123148756 LOC123093147 LOC123095670 LOC123045563 LOC123134553 LOC123107710 LOC123121789 LOC123080257 LOC123167147 LOC123064568 LOC123180135 LOC123098179 LOC123161118 LOC123112547 LOC123157150 LOC123057707 LOC123171142 LOC123074332 LOC123068278
LOC123158929 LOC123068018 LOC123052307 LOC123060490 LOC123143404 LOC123047128 TraesCS7B03G0949200 TraesCS1B03G1007200 TraesCS7A03G0849700 LOC123161303 LOC123082721 LOC123064567 LOC123058007 TraesCS7A03G1132100 LOC123136514 LOC123093149 LOC123120544 LOC123071122 LOC123189980 LOC123045854 LOC123147465 LOC123119220 LOC123085431 LOC123062483 LOC123091070
LOC123120495 LOC123114153 LOC123127611 LOC123182368 LOC123041436 LOC123149328 LOC123098172 TraesCS7D03G0788700 LOC123085401 LOC123103437 LOC123148091 LOC123082099 LOC123160721 LOC123162745 LOC123059106 LOC123156700 LOC543170 LOC123160856 LOC123188059 TraesCS6A03G0264300 LOC123120188 LOC123159772 TraesCS6A03G0157500 LOC123072171 LOC123169263
LOC123088200 LOC123049954 LOC123182089 LOC123078922 LOC123086909 LOC123047304 LOC123187966 LOC123119432 LOC123091758 TraesCS2B03G1315200 LOC123136438 LOC123147726 LOC123166257 TraesCS1B03G1008300 LOC123156374 LOC123143777 TraesCS5D03G0396400 LOC123125795 LOC123060085 LOC123150754 LOC123110906 LOC123168410 LOC123136109 LOC123165371 LOC100286401
TraesCS2D03G0357600 LOC123157468 LOC123120012 LOC123112093 TraesCS7B03G0711300 LOC123125948 LOC123130994 TraesCS2D03G1214300 LOC123084711 LOC123143156 LOC123116193 LOC123110067 LOC123151514 LOC123131169 LOC123132493 LOC123135167 LOC123111441 LOC123102346 LOC123164114 LOC123058746 LOC123156729 LOC123085234 LOC123191070 LOC123151668 LOC123098108
LOC123125302 LOC123129563 LOC123149387 TraesCS7A03G0849900 LOC123112400 LOC123160576 LOC123164568 LOC123095016 LOC123044168 LOC123139894 LOC123119592 LOC123093166 LOC123128534 LOC123071878 LOC123110922 LOC123164282 LOC123143616 LOC100859961 TraesCS3B03G0914300 LOC123060825 LOC123050631 LOC123071837 LOC123164356 LOC123092600 LOC123040746
LOC123092328 LOC123045614 LOC123155978 LOC123181860 LOC123164823 LOC123170007 LOC123190715 LOC123156625 LOC123131482 LOC123051013 LOC123045781 LOC123062190 LOC123047278 LOC123080279 LOC123077134 LOC123161790 LOC123147348 LOC123045615 LOC123116654 LOC123069817 LOC123065679 LOC123138733 LOC123112668 LOC123082825 LOC123168997
LOC123147193 LOC123168228 TraesCS7A03G0639600 LOC123161301 TraesCS1D03G0248100 LOC123136457 LOC123134278 LOC123136215 LOC123111877 LOC123058817 LOC123116718 LOC123134367 LOC123149728 LOC123164748 LOC123091788 LOC123060384 LOC123098713 LOC123186012 LOC123091699 LOC123189606 LOC123156756 LOC123180377 LOC123183224 LOC123157366 LOC123182700
LOC123124895 LOC123125914 TraesCS5A03G0071900 LOC123105325 LOC123040671 LOC123167981 LOC123062510 TraesCS7A03G0851200 LOC123077539 LOC123063078 LOC123119142 LOC123188798 LOC123080367 LOC123091712 LOC123057602 TraesCS7D03G1076600 LOC123117597 LOC123162297 LOC123116701 TraesCS7B03G0985400 TraesCS2D03G0395500 LOC123136563 TraesCS3B03G1322400 TraesCS5B03G1190400 LOC123119092
LOC123061715 LOC123134086 TraesCS7A03G0849500 LOC123069646 LOC123041031 LOC123073737 LOC123180415 TraesCS3A03G0242500 LOC123072920 LOC123096071 TraesCS2A03G0980700 LOC123103499 LOC123083912 LOC123044595 LOC123079208 LOC123044942 TraesCS3A03G0428100 LOC123145143 LOC123111720 LOC123102722 TraesCS1D03G0704800 LOC123165815 LOC123046269 LOC123123615 TraesCS3D03G0843100
TraesCS2A03G0341000 LOC123093519 LOC123185023 LOC123107953 LOC123044811 LOC123092634 TraesCS7A03G1374200 LOC123072865 TraesCS1D03G0840000 LOC123181223 LOC123112557 LOC123074294 LOC123105846 LOC123169917 LOC123164492 LOC123120545 LOC123127987 TraesCS3D03G0153700 TraesCS2A03G0981300 LOC123089310 LOC123138796 LOC123111186 LOC123057811 LOC123080550 LOC123156848
LOC123092289 LOC123149280 LOC123137740 TraesCS6B03G1292600 TraesCS3B03G0792900 LOC123062984 LOC123097898 LOC123085012 LOC123046041 LOC123042654 LOC123165045 LOC123147169 LOC123061154 LOC123128046 LOC123183372 TraesCS6D03G0143200 LOC123051417 LOC123119116 LOC123080071 LOC123082797 LOC123129040 LOC123180593 LOC123120481 LOC123143005 LOC123156320
TraesCS6B03G0793200 LOC123186013 LOC123156808 TraesCS6D03G0597900 TraesCS6B03G0223700 LOC123169364 LOC543011 LOC123112089 LOC123042809 LOC123079802 LOC123058830 TraesCS2D03G0997100 LOC123069725 LOC123070930 LOC123136272 TraesCS6D03G0090300 LOC123147186 LOC123115497 LOC123102405 TraesCS1A03G0340200 LOC123086800 LOC123051813 LOC123051712 LOC123161559 LOC123111345
TraesCS3A03G0334600 LOC123044908 LOC123182296 LOC123070082 TraesCS7D03G0585600 LOC123112630 LOC123049380 LOC123113075 LOC123168519 LOC123189169 LOC123050139 LOC123049100 LOC123180978 TraesCS5B03G0199300 LOC123071644 LOC123085594 LOC123058578 TraesCS2B03G1086000 LOC123138247 LOC123093053 LOC123111596 LOC123149596 LOC123067248 LOC123092494 LOC123050690
LOC123103446 LOC123103637 TraesCS3D03G1059500 LOC123103954 LOC123181375 LOC123097505 LOC123189813 LOC123144169 LOC123044379 LOC123046614 LOC123105660 LOC123190749 LOC123167204 LOC123182034 LOC123096287 LOC123116852 LOC123138823 LOC123071749 LOC123062643 LOC123134976 LOC123171015 LOC123103502 LOC123189571 LOC123046243 LOC123124651
LOC123180503 LOC123190820 LOC123169680 LOC123167765 TraesCS3D03G1066300 LOC123085388 LOC123147848 LOC123138332 LOC123186014 LOC123049956 LOC123120677 LOC123064565 LOC123086325 LOC123149967 LOC123172202 LOC123134274 LOC123149163 LOC123187067 LOC123162653 LOC123085602 LOC123170258 TraesCS3A03G1137300 TraesCS6A03G0200700 LOC123166622 LOC123055177
LOC123178492 LOC123096084 LOC123137566 TraesCS1A03G0530000 LOC123125688 LOC123124461 LOC123135590 LOC123043842 LOC123055241 LOC123128352 TraesCS7D03G1050400 LOC123147241 LOC123189670 LOC123058172 LOC123050516 LOC123147582 LOC123122895 LOC123067428 LOC123049043 LOC123091853 LOC123171566 LOC123071363 TraesCS2A03G1258000 LOC123093165 LOC123114355
LOC123051408 LOC123186398 LOC123079631 LOC123110131 LOC123054136 LOC123147230 LOC123070922 LOC123131310 LOC123147124 LOC123062985 LOC123068302 LOC123151377 LOC123093365 LOC123104039 LOC123124194 LOC123060551 LOC123144039 LOC123167016 LOC123188571 LOC123180943 TraesCS2B03G1180900 LOC123155863 LOC123162339 LOC123155834 TraesCS7B03G0074600
LOC123180736 LOC123164545 LOC123088667 LOC123180549 LOC123183336 TraesCS1D03G0100400 LOC123046620 TraesCS3B03G1323200 LOC123061365 LOC123045064 LOC123143824 LOC123183110 LOC123107184 LOC123116068 LOC123163124 LOC123098876 LOC123145427 LOC123061142 LOC123099088 LOC123104185 LOC123075371 LOC123145815 LOC123054131 LOC123042743 LOC123121684
LOC123057780 LOC123118179 LOC123162843 LOC123137828 LOC123190283 LOC123145949 LOC543155 LOC123047162 LOC123148432 TraesCS1B03G0766700 LOC123126172 LOC123147877 LOC123123848 LOC123093120 LOC123147239 LOC123126070 LOC123187642 LOC123045872 LOC123097752 LOC123059401 LOC123046262 LOC123045052 LOC123148524 LOC123134359 LOC123154111
LOC123043543 LOC123149287 LOC123110534 TraesCS5A03G0497600 LOC123128322 LOC123098662 LOC123064756 LOC123121261 LOC123180502 LOC123052820 LOC123147114 LOC123128727 LOC123167383 LOC123103487 LOC123161819 LOC123138201 LOC123049978 LOC123051293 LOC123137087 LOC123158046 LOC123149930 LOC123120381 LOC123165513 LOC123148456 TraesCS5D03G0758300
LOC123166911 LOC123071239 LOC123102311 LOC123156287 LOC123065712 LOC123137647 LOC123071842 LOC123113135 LOC123062535 LOC123093061 LOC123166115 LOC123140847 LOC123069709 LOC123105457 LOC123097906 LOC123043559 LOC123073682 LOC123116855 LOC123105198 LOC123166725 LOC123142135 LOC123053727 LOC123124817 LOC123090681 LOC123043860
LOC123121920 LOC123181570 LOC123182373 LOC123137236 LOC123047118 LOC123156160 LOC123147734 LOC123088103 LOC123054547 TraesCS4D03G0083200 LOC123102082 LOC123168476 LOC123154610 LOC123150104 LOC123081062 LOC123054487 LOC123160437 LOC123065978 LOC123144058 LOC123073685 LOC123167561 LOC123179736 LOC123135636 LOC100415888 LOC123045254
LOC123119602 LOC123113302 LOC123154664 LOC123159489 LOC123052822 LOC123165676 LOC123084903 LOC123071158 LOC123078328 LOC123069905 LOC123056065 LOC123053671 LOC123116851 LOC123148355 LOC123191203 LOC123176634 LOC123043251 LOC123188127 LOC123190037 LOC123078712 LOC123187363 LOC123093864 LOC123150993 LOC123168916 LOC123122552
LOC123051214 LOC123119703 LOC123054485 TraesCS5A03G0070400 LOC123165575 LOC123148213 LOC123112582 LOC123051389 LOC123068599 LOC123147838 LOC123122596 LOC123043381 LOC123096051 TraesCS3B03G0077900 LOC123107107 TraesCS1A03G0540800 LOC123170301 LOC123141829 LOC123164419 LOC123138991 LOC123107679 LOC123144032 LOC123121689 LOC123162312 LOC123154447
LOC123073734 LOC123106002 LOC123090677 LOC123078088 LOC123164094 LOC123080813 LOC123103689 LOC123110791 LOC123161086 LOC123139405 LOC123157282 LOC123182952 LOC123130458 LOC123092896 LOC123165859 LOC123111558 LOC123111053 LOC123119249 LOC123134991 LOC123111708 LOC123093602 LOC123131535 TraesCS2A03G0840500 TraesCS1B03G1244900 LOC123127201
LOC123041325 LOC123110386 TraesCS1A03G0133500 LOC123180624 LOC123061913 LOC123071493 LOC123045919 LOC123062801 LOC123041127 LOC123065106 LOC123072079 LOC123079992 LOC123134759 LOC123079460 LOC123137636 LOC123159173 LOC123157408 LOC123131308 LOC123103210 LOC123059417 LOC123074295 LOC123071679 LOC123181511 LOC123098293 LOC123077561
LOC123039830 TraesCS3A03G0322000 LOC123166148 LOC123094645 LOC123168685 LOC123180218 LOC123085970 LOC123162708 LOC123098091 LOC123128453 LOC123119441 LOC123189116 LOC123164637 LOC123132279 LOC123180696 LOC123049955 TraesCS4B03G0315200 LOC123126944 LOC123066099 LOC123188515 LOC123069678 LOC123045030 LOC123064536 TraesCS5B03G0587100 LOC123144115
LOC123127747 LOC123149259 TraesCS1A03G1050900 LOC123165661 LOC123162980 TraesCS7B03G1325400 LOC123148875 LOC123144056 LOC123121108 LOC123043499 LOC123136898 LOC123135992 LOC123043255 LOC123154912 LOC123085006 LOC123190346 LOC123046215 LOC123085038 LOC123161381 LOC123115673 LOC123158397 LOC123150285 LOC123185229 LOC123085600 LOC123141220
LOC123135359 LOC123147520 LOC123063178 LOC123082796 LOC123187074 LOC123112888 TraesCS3A03G0881700 LOC123102448 LOC123121032 LOC123172497 LOC123061847 LOC123053313 LOC123130205 LOC123119698 LOC123164074 LOC123045694 TraesCS3D03G0779700 LOC123121389 LOC123063717 LOC123161898 LOC123110624 LOC123168035 LOC123058147 LOC123132481 LOC123164965
LOC123190930 LOC123127991 LOC123165746 LOC123128131 LOC123086546 TraesCS1B03G1008400 LOC123097249 LOC123139907 TraesCS3A03G0258400 TraesCS7A03G0849300 LOC123085192 LOC123101556 LOC123072085 LOC123062831 LOC123071678 LOC123125443 TraesCS3B03G0242100 LOC123121857 LOC123181013 LOC123044418 LOC123167295 LOC123129947 LOC123124325 LOC123147950 LOC123182406
LOC123065730 LOC123070510 LOC123111846 TraesCS7B03G0421300 LOC123146103 LOC123128766 TraesCS6B03G0307600 TraesCS7B03G0540900 LOC123164516 TraesCS7B03G0948300 LOC123115130 LOC123186017 TraesCS2D03G0919400 LOC123149572 TraesCS6A03G0219500 LOC123084729 LOC123119560 TraesCS5A03G0944800 LOC123187334 LOC123164636 LOC123148237 LOC123051792 LOC123135689 LOC123181708 TraesCS4A03G0003000
LOC123149972 LOC123076705 LOC123061643 LOC123082654 LOC123124699 LOC123104944 LOC123131768 LOC123059836 LOC123113786 LOC123080689 LOC123106050 LOC123136056 LOC123105348 LOC123073727 LOC123095689 LOC123092893 LOC123144446 TraesCS3D03G0732400 LOC123157037 LOC123181198 LOC123122080 LOC123091312 LOC123079485 LOC123132437 LOC123182424
LOC123110577 LOC123183350 LOC123133171 LOC123121274 LOC123098336 LOC123057550 LOC123102442 TraesCS3D03G0626700 TraesCS1A03G0643800 TraesCS7D03G1267400 LOC123055202 LOC123124857 LOC123045481 LOC123145084 LOC123167584 LOC123141655 TraesCS6D03G0832600 LOC123161524 TraesCS2A03G0587100 LOC123070925 LOC123172095 LOC123111926 LOC123070256 LOC123043117 LOC123190401
LOC123042523 LOC123116862 LOC123119069 LOC123111427 LOC123061091 LOC123161525 LOC123181420 LOC123156284 LOC123144621 LOC123191574 LOC123186188 LOC123148889 LOC123189210 LOC123139095 TraesCS3D03G0314000 LOC123058692 LOC123167814 LOC123187538 LOC123189624 LOC123053457 LOC123133546 LOC123077746 LOC123055203 LOC123141161 LOC123078232
LOC123189213 LOC123087573 LOC123103859 LOC123161727 LOC123116053 LOC123052591 LOC123077898 LOC123147757 TraesCS3B03G0110200 LOC123145859 LOC123145502 LOC123086185 LOC123190527 LOC123138787 LOC123130811 LOC123049642 TraesCS5A03G0289500 LOC123123616 LOC123111829 LOC123121624 LOC123105603 LOC123087547 TraesCS7A03G0539500 LOC123169830 LOC123060466
LOC123168704 LOC123123426 LOC123165404 LOC123042022 LOC123064997 LOC123168105 LOC123165387 LOC123069311 LOC123154883 LOC123087316 LOC123071741 LOC123064382 LOC123166685 LOC123188349 LOC123093455 LOC123179821 LOC123122752 LOC123116433 LOC123134993 LOC123078164 LOC123052907 LOC123091383 LOC123058624 LOC123136603 LOC123103013
TraesCS3D03G0871300 LOC123059896 LOC123102741 LOC123071166 LOC123139473 LOC123043464 TraesCS5D03G0156800 LOC123164088 LOC123121237 LOC123120807 LOC123124671 LOC123096136 LOC123049926 TraesCS7B03G0986300 LOC123124219 LOC123053784 LOC123080953 LOC123183348 LOC123188895 LOC123055074 LOC123096906 TraesCS3D03G1024500 LOC123093866 LOC123136313 LOC123104149
LOC123148413 TraesCS3A03G1067500 LOC123159993 LOC123053159 LOC123112564 LOC123086442 LOC123149811 LOC123138978 TraesCS6B03G0223500 LOC123150260 TraesCS3A03G1143100 LOC123062017 LOC123092688 LOC123083150 LOC123154852 LOC123049439 LOC123064791 LOC123169481 LOC123104620 TraesCS3A03G1277600 TraesCS4A03G0894500 LOC123149201 LOC123184471 LOC123163631 LOC123130802
LOC123071814 LOC123111003 LOC123052689 LOC123158978 LOC123186420 LOC123087774 LOC123050143 LOC123111486 LOC123093836 LOC123132530 LOC123150575 TraesCS7B03G1276100 LOC543111 TraesCS3B03G0394900 LOC123138169 LOC123111210 LOC123126064 LOC123061271 LOC123103152 LOC123119987 LOC123104853 LOC123070729 LOC123084743 LOC123160086 LOC123144752
LOC123061057 TraesCS7A03G1099900 TraesCS3D03G1148400 LOC123064352 LOC123150074 LOC123191021 LOC123187641

Protein homeostasis > autophagy (137):
LOC123046154, LOC123127188, TraesCS2B03G0326500, LOC123092766, LOC123145921, LOC123044135, LOC123111453, TraesCS6A03G0111900, LOC123146234, LOC123182557, LOC123052014, LOC123061865, LOC123062277, LOC123093772, LOC100415831, LOC123129356, LOC123053773, LOC123104479, LOC123128603, LOC123163972, LOC123062217, LOC123119517, LOC123092300, LOC123055254, LOC123085404,
LOC123139009, LOC123046780, LOC123135682, LOC123055320, LOC123189650, LOC123189527, LOC123111299, LOC123138477, LOC123042871, LOC123122801, LOC123137591, LOC123085611, LOC123144066, LOC123139144, TraesCS6D03G0733900, LOC123091446, LOC123137309, LOC123086602, LOC123079349, LOC123152350, LOC123180645, LOC123137785, LOC123132370, LOC123048742, LOC123055258,
LOC123103108, LOC123156155, LOC123040686, LOC123054961, LOC123097938, TraesCS5A03G0430400, LOC123070116, LOC123119462, LOC123110461, LOC123039964, TraesCS7B03G0191600, LOC123188447, LOC123135681, LOC123085276, LOC123189927, LOC123055131, LOC123181691, LOC123184770, LOC123114245, TraesCS6D03G0843000, LOC542962, LOC123120595, LOC123127858, LOC123044698, LOC123145868,
LOC123092629, LOC123099007, LOC123052490, LOC100286392, LOC123190812, LOC123102279, LOC123134100, TraesCS3D03G0236000, LOC123182427, LOC123120435, LOC123096422, LOC123060560, LOC123045753, LOC123128784, LOC123136784, LOC123190485, LOC123139258, LOC123144952, LOC123053635, LOC123098062, LOC123153225, LOC123054039, LOC123139945, LOC123061479, LOC123181979,
LOC123078562, LOC123061911, LOC123072197, LOC123053307, LOC123050924, LOC123166140, LOC123186882, LOC123112766, LOC123129064, LOC123077300, LOC100415828, LOC123187879, LOC123110538, LOC123068795, LOC123060283, LOC123105948, LOC123071037, LOC123122246, LOC123070953, LOC123079409, LOC123048759, LOC123128734, LOC123063263, LOC123144684, LOC123070560,
LOC123190985, LOC123132489, LOC123102329, LOC123136560, LOC123097744, LOC123092420, LOC123144274, LOC543059, LOC123157245, LOC123043020, LOC123039053, LOC123045904

Protein homeostasis > proteolysis (1757):
clpP, LOC100037518, LOC100037540, LOC100037548, LOC100037551, LOC100037638, LOC100037648, LOC100127067, LOC100136958, LOC100136978, LOC100136979, LOC100192160, LOC100415825, LOC100415860, LOC123038322, LOC123039109, LOC123039146, LOC123039147, LOC123039241, LOC123039499, LOC123039574, LOC123040166, LOC123040237, LOC123040239, LOC123040240,
LOC123040409, LOC123040412, LOC123040649, LOC123040652, LOC123040769, LOC123040947, LOC123041175, LOC123041176, LOC123041177, LOC123041422, LOC123041635, LOC123041638, LOC123041664, LOC123041712, LOC123041857, LOC123041989, LOC123042210, LOC123042214, LOC123042215, LOC123042216, LOC123042217, LOC123042352, LOC123042552, LOC123042659, LOC123042738,
LOC123042740, LOC123042877, LOC123042878, LOC123043145, LOC123043264, LOC123043403, LOC123043441, LOC123043596, LOC123043597, LOC123043740, LOC123043770, LOC123043867, LOC123043905, LOC123043927, LOC123044038, LOC123044353, LOC123044439, LOC123044489, LOC123044706, LOC123044709, LOC123044913, LOC123045220, LOC123045222, LOC123045335, LOC123045336,
LOC123045369, LOC123045598, LOC123045599, LOC123045645, LOC123045662, LOC123045681, LOC123046067, LOC123046071, LOC123046086, LOC123046088, LOC123046096, LOC123046146, LOC123046148, LOC123046197, LOC123046254, LOC123046274, LOC123046384, LOC123046386, LOC123046387, LOC123046415, LOC123046488, LOC123046945, LOC123047107, LOC123047117, LOC123047313,
LOC123047423, LOC123047492, LOC123048485, LOC123048532, LOC123048571, LOC123048593, LOC123048687, LOC123048721, LOC123048722, LOC123048723, LOC123048775, LOC123048973, LOC123048974, LOC123048994, LOC123049167, LOC123049168, LOC123049170, LOC123049407, LOC123049636, LOC123049653, LOC123049680, LOC123049770, LOC123049825, LOC123050153, LOC123050479,
LOC123050555, LOC123050634, LOC123050735, LOC123050740, LOC123050764, LOC123050765, LOC123050832, LOC123050969, LOC123051042, LOC123051076, LOC123051129, LOC123051268, LOC123051280, LOC123051328, LOC123051329, LOC123051462, LOC123051463, LOC123051645, LOC123051706, LOC123051741, LOC123051771, LOC123051772, LOC123051791, LOC123051916, LOC123052001,
LOC123052219, LOC123052302, LOC123052352, LOC123052452, LOC123052586, LOC123052696, LOC123053055, LOC123053058, LOC123053173, LOC123053174, LOC123053211, LOC123053440, LOC123053441, LOC123053514, LOC123053537, LOC123053555, LOC123053948, LOC123053968, LOC123053969, LOC123053977, LOC123054028, LOC123054035, LOC123054075, LOC123054124, LOC123054141,
LOC123054231, LOC123054232, LOC123054234, LOC123054257, LOC123054343, LOC123054776, LOC123054788, LOC123054921, LOC123055111, LOC123055120, LOC123055285, LOC123055440, LOC123055703, LOC123055753, LOC123056076, LOC123056738, LOC123056784, LOC123056820, LOC123056846, LOC123057048, LOC123057229, LOC123057668, LOC123057670, LOC123057678, LOC123057897,
LOC123058018, LOC123058019, LOC123058021, LOC123058227, LOC123058561, LOC123058929, LOC123058936, LOC123059002, LOC123059114, LOC123059178, LOC123059242, LOC123059274, LOC123059276, LOC123059277, LOC123059278, LOC123059283, LOC123059416, LOC123059582, LOC123059939, LOC123059966, LOC123059970, LOC123060009, LOC123060123, LOC123060162, LOC123060322,
LOC123060572, LOC123061047, LOC123061071, LOC123061092, LOC123061153, LOC123061242, LOC123061297, LOC123061312, LOC123061314, LOC123061321, LOC123061409, LOC123061494, LOC123061554, LOC123061659, LOC123061944, LOC123061945, LOC123061959, LOC123061961, LOC123062010, LOC123062047, LOC123062139, LOC123062153, LOC123062164, LOC123062183, LOC123062233,
LOC123062311, LOC123062346, LOC123062460, LOC123062474, LOC123062498, LOC123062564, LOC123062571, LOC123062821, LOC123062917, LOC123062975, LOC123063046, LOC123063225, LOC123063539, LOC123063546, LOC123063625, LOC123063693, LOC123063694, LOC123064390, LOC123064446, LOC123064448, LOC123064457, LOC123064458, LOC123064460, LOC123064466, LOC123064467,
LOC123064743, LOC123064794, LOC123064910, LOC123064935, LOC123065036, LOC123065037, LOC123065041, LOC123065043, LOC123066117, LOC123066131, LOC123066163, LOC123066165, LOC123066166, LOC123066306, LOC123066307, LOC123066460, LOC123066496, LOC123066497, LOC123066500, LOC123066501, LOC123066531, LOC123066635, LOC123066714, LOC123066727, LOC123066820,
LOC123066842, LOC123066955, LOC123066957, LOC123067089, LOC123067090, LOC123067096, LOC123067397, LOC123067398, LOC123067513, LOC123067739, LOC123067869, LOC123068003, LOC123068331, LOC123068334, LOC123068335, LOC123068337, LOC123068338, LOC123068483, LOC123068645, LOC123068840, LOC123069134, LOC123069448, LOC123069504, LOC123069506, LOC123069579,
LOC123069639, LOC123069661, LOC123069665, LOC123069679, LOC123069865, LOC123069877, LOC123069944, LOC123069946, LOC123069966, LOC123070055, LOC123070147, LOC123070187, LOC123070414, LOC123070578, LOC123070637, LOC123070639, LOC123070654, LOC123070655, LOC123070664, LOC123070712, LOC123070769, LOC123070864, LOC123070880, LOC123070887, LOC123070900,
LOC123070916, LOC123070975, LOC123070983, LOC123070990, LOC123071006, LOC123071080, LOC123071121, LOC123071261, LOC123071305, LOC123071386, LOC123071393, LOC123071663, LOC123071734, LOC123071784, LOC123072133, LOC123072367, LOC123072760, LOC123072843, LOC123072845, LOC123073589, LOC123073667, LOC123073693, LOC123073743, LOC123073750, LOC123073752,
LOC123073763, LOC123073768, LOC123073769, LOC123073945, LOC123074183, LOC123074185, LOC123074187, LOC123074189, LOC123074191, LOC123074194, LOC123074788, LOC123074874, LOC123075149, LOC123075209, LOC123075221, LOC123075222, LOC123075223, LOC123075496, LOC123075533, LOC123075534, LOC123075535, LOC123075536, LOC123075538, LOC123075539, LOC123075540
